A KEGG organism pathway
Organism: Typha angustifolia (narrow-leaf cattail) (Eukaryotes > Plants > Monocots > Cattail family)
The steps and any description are KEGG's general ones. This genome's genes are matched to them by orthology.
Only part of this genome's gene assignments is listed here.

Genes:
140773440: tubulin alpha chain isoform X1 [K07374]
140765766: LOW QUALITY PROTEIN: tubulin beta-1 chain-like [K07375]
140779450: tubulin beta-5 chain [K07375]
140758223: myosin-17-like [K10357]
140758641: myosin-2-like [K10357]
140764442: myosin-6-like isoform X1 [K10357]
140772877: myosin-6-like isoform X1 [K10357]
140773203: myosin-12 isoform X1 [K10357]
140778707: protein OPAQUE1 isoform X1 [K10357]
140779131: myosin-17-like isoform X1 [K10357]
140779324: myosin-11-like [K10357]
140779716: myosin-17-like [K10357]
140779863: protein OPAQUE1-like isoform X1 [K10357]
140775374: F-actin-capping protein subunit alpha [K10364]
140779664: F-actin-capping protein subunit beta [K10365]
140759284: uncharacterized protein [K10418]
140772374: uncharacterized protein [K10418]

Name of this pathway: Motor proteins - Typha angustifolia (narrow-leaf cattail)
KEGG pathway tang04814
Class: Cellular Processes > Cell motility
